Organism: Chara braunii
Source: MapMan bin assignment (PLAZA 5.0)

Genes assigned to this bin (1):
- CBR_g29738

MapMan bin: Photosynthesis > photophosphorylation > cytochrome b6/f complex > assembly > CCB cytochrome b6 maturation system (system IV) > assembly factor (CCB1)
Identifier: 1.1.2.9.1.1
Parent bin: Photosynthesis > photophosphorylation > cytochrome b6/f complex > assembly > CCB cytochrome b6 maturation system (system IV)
